Organism: Flagellimonas zhangzhouensis. Proteins placed by automatic annotation (unreviewed entries).

Other members. Genes: SAMN04487892_2140 (A0A1H2VM14)

Pathway: purine nucleoside salvage (purine metabolism) in Flagellimonas zhangzhouensis.
